A KEGG organism pathway
Organism: Gossypium arboreum (tree cotton) (Eukaryotes > Plants > Eudicots > Mallow family)
Projected from a reference pathway through KEGG orthologs, so not all of it need apply to this organism.

Genes:
  108455426: cyclin-dependent kinase D-2-like [K02202; EC 2.7.11.22, 2.7.11.23]
  108456922: cyclin-dependent kinase D-3-like [K02202; EC 2.7.11.22, 2.7.11.23]
  108457440: cyclin-dependent kinase D-3 isoform X1 [K02202; EC 2.7.11.22, 2.7.11.23]
  108453596: DNA polymerase epsilon catalytic subunit A-like isoform X1 [K02324; EC 2.7.7.7]
  108453356: DNA polymerase epsilon subunit 3-like [K02326; EC 2.7.7.7]
  108464543: DNA polymerase delta catalytic subunit [K02327; EC 2.7.7.7]
  108487535: DNA polymerase delta subunit 2 [K02328]
  108482889: DNA polymerase I B, chloroplastic/mitochondrial-like [K02335; EC 2.7.7.7]
  108450695: DNA-directed RNA polymerase II subunit 1-like [K03006; EC 2.7.7.6]
  108473439: DNA-directed RNA polymerase II subunit 1 [K03006; EC 2.7.7.6]
  108483155: DNA-directed RNA polymerase II subunit RPB2 [K03010; EC 2.7.7.6]
  108476814: DNA-directed RNA polymerases II, IV and V subunit 3 [K03011]
  108467910: DNA-directed RNA polymerase II subunit RPB7 [K03015]
  108482061: DNA-directed RNA polymerase II subunit RPB9 [K03017]
  108475724: transcription initiation factor TFIIH subunit 1 [K03141]
  108454522: transcription initiation factor TFIIH subunit 2 [K03142]
  108453827: transcription initiation factor TFIIH subunit 3 [K03143]
  108487365: transcription initiation factor TFIIH subunit 4 [K03144]
  108480301: uncharacterized protein LOC108480301 [K03504]
  108472511: uncharacterized protein LOC108472511 [K03505]
  108450372: DNA polymerase epsilon subunit C [K03506; EC 2.7.7.7]
  108468083: RING-box protein 1a [K03868; EC 2.3.2.32]
  108469121: RING-box protein 1a-like [K03868; EC 2.3.2.32]
  108488019: RING-box protein 1-like [K03868; EC 2.3.2.32]
  108470584: cyclin H [K06634]
  108470731: replication protein A 70 kDa DNA-binding subunit B-like [K07466]
  108484537: protein DAMAGED DNA-BINDING 2 [K10140]
  108450388: DNA excision repair protein ERCC-8 [K10570]
  108460847: cullin-4-like isoform X1 [K10609]
  108486440: cullin-4-like [K10609]
  108489638: cullin-4-like [K10609]
  108475900: DNA damage-binding protein 1a [K10610]
  108472964: replication factor A3 [K10740]
  108483405: DNA ligase 1 [K10747; EC 6.5.1.1, 6.5.1.6, 6.5.1.7]
  108460414: replication factor C subunit 1 [K10754]
  108480576: replication factor C subunit 2 [K10755]
  108485396: replication factor C subunit 4 [K10755]
  108461815: replication factor C subunit 3-like isoform X1 [K10756]
  108463488: replication factor C subunit 3-like [K10756]
  108470599: replication factor C subunit 3 [K10756]
  108477494: uncharacterized protein LOC108477494 [K10756]
  108483277: uncharacterized protein LOC108483277 [K10756]
  108487309: replication factor C subunit 5 [K10756]
  108489048: xeroderma pigmentosum group C-complementing protein [K10838]
  108469911: protein CHROMATIN REMODELING 8 [K10841]
  108465998: CDK-activating kinase assembly factor MAT1 [K10842]
  108467458: DNA repair helicase XPB1-like [K10843; EC 5.6.2.4]
  108483432: DNA repair helicase XPB1 [K10843; EC 5.6.2.4]
  108469451: DNA repair helicase XPD [K10844; EC 5.6.2.3]
  108473677: DNA repair helicase XPD isoform X1 [K10844; EC 5.6.2.3]
  108477341: TFIIH basal transcription factor complex TTD-A subunit [K10845]
  108455320: DNA excision repair protein ERCC-5 [K10846]
  108470307: DNA excision repair protein ERCC-4 [K10848; EC 3.1.-.-]
  108461250: DNA excision repair protein ERCC-1 [K10849]
  108467418: UV-stimulated scaffold protein A [K23720]

This pathway is Nucleotide excision repair - Gossypium arboreum (tree cotton).
KEGG pathway gab03420
Class: Genetic Information Processing > Replication and repair
